EMBL GEMs Mycobacterium rutilum DSM 45405: Amino acids and related molecules
Organism: Mycobacterium rutilum DSM 45405
5 reactions and 3 genes.
The model file names no subsystems; reactions are grouped by the subsystem or pathway that their identifiers have in BiGG, VMH, KEGG or MetaCyc, so a group may be only a fragment of its pathway.

reaction | equation | compartment | EC | gene rule | PMID
TRPAS1: Tryptophanase  L cysteine | L-Cysteine + H2O → H+ + Hydrogen sulfide + Ammonium + Pyruvate | cytosol | 4.4.1.1, 4.4.1.28, 4.4.1.8 | WP_083409520.1 | -
METSR_R1: L methionine R oxide reductase  trdrd | Reduced thioredoxin + L methionine R oxide → H2O + L-Methionine + Oxidized thioredoxin | cytosol | - | WP_083406658.1 | -
METSR_R2: L methionine R oxide  H2O2 | Hydrogen peroxide + L-Methionine → H2O + L methionine R oxide | cytosol | - | WP_083406658.1 | -
ORNTA_1: Ornithine transaminase | 2-Oxoglutarate + L Ornithine → L-Glutamate + L-Glutamate 5-semialdehyde | cytosol | 2.6.1.13 | WP_083405423.1 | -
ORNTAC_1: Ornithine transacetylase | N2-Acetyl-L-ornithine + L-Glutamate ⇌ N-Acetyl-L-glutamate + L Ornithine | cytosol | 2.3.1.35 | - | -

Genes: WP_083406658.1, WP_083405423.1, WP_083409520.1